L-serine biosynthesis in Desulfoscipio gibsoniae DSM 7213

Class: Amino-acid biosynthesis. Proteins placed by automatic annotation (unreviewed entries).

Sub-pathway: L-serine from 3-phospho-D-glycerate
Step 1 of 3: phosphoglycerate dehydrogenase (EC 1.1.1.95); 2-oxoglutarate reductase (EC 1.1.1.399). Genes: Desgi_0016 (R4KJ29)
  (2R)-3-phosphoglycerate + NAD(+) = 3-phosphooxypyruvate + NADH + H(+) [RHEA:12641]
  (R)-2-hydroxyglutarate + NAD(+) = 2-oxoglutarate + NADH + H(+) [RHEA:49612]
